Riboflavin biosynthesis in Candidatus Thiodiazotropha endolucinida

Class: Cofactor biosynthesis. Proteins placed by automatic annotation (unreviewed entries).

Sub-pathway: 2-hydroxy-3-oxobutyl phosphate from D-ribulose 5-phosphate
Step 1 of 1: 3,4-dihydroxy-2-butanone-4-phosphate synthase (EC 4.1.99.12). Genes: ribBA (CODIS_08150, A0A7Z1AGM2)
  D-ribulose 5-phosphate = (2S)-2-hydroxy-3-oxobutyl phosphate + formate + H(+) [RHEA:18457]

Sub-pathway: 5-amino-6-(D-ribitylamino)uracil from GTP
Step 2 of 4: diaminohydroxyphosphoribosylaminopyrimidine deaminase (EC 3.5.4.26); 5-amino-6-(5-phosphoribosylamino)uracil reductase (EC 1.1.1.193). Genes: ribD (CODIS_08180, A0A7Z0VP39)
  2,5-diamino-6-hydroxy-4-(5-phosphoribosylamino)-pyrimidine + H2O + H(+) = 5-amino-6-(5-phospho-D-ribosylamino)uracil + NH4(+) [RHEA:21868]
  5-amino-6-(5-phospho-D-ribitylamino)uracil + NADP(+) = 5-amino-6-(5-phospho-D-ribosylamino)uracil + NADPH + H(+) [RHEA:17845]

Sub-pathway: riboflavin from 2-hydroxy-3-oxobutyl phosphate and 5-amino-6-(D-ribitylamino)uracil
Step 1 of 2: 6,7-dimethyl-8-ribityllumazine synthase (EC 2.5.1.78). Genes: ribH (CODIS_08140, A0A7Z1AGA1)
  (2S)-2-hydroxy-3-oxobutyl phosphate + 5-amino-6-(D-ribitylamino)uracil = 6,7-dimethyl-8-(1-D-ribityl)lumazine + phosphate + 2 H2O + H(+) [RHEA:26152]
